Organism: Janibacter cremeus. Proteins placed by automatic annotation (unreviewed entries).

Sub-pathway: UMP from uracil
Step 1 of 1: uracil phosphoribosyltransferase (EC 2.4.2.9). Genes: upp (BJY20_002084, A0A852VNW9)
  UMP + diphosphate = 5-phospho-alpha-D-ribose 1-diphosphate + uracil [RHEA:13017]

Pathway: UMP biosynthesis via salvage pathway (pyrimidine metabolism) in Janibacter cremeus.
